One subsystem of EMBL GEMs Actinobacillus succinogenes 130Z, a genome-scale metabolic model of Actinobacillus succinogenes 130Z: 171 reactions and 101 genes.
The model file names no subsystems; reactions are grouped by the subsystem or pathway that their identifiers have in BiGG, VMH, KEGG or MetaCyc, so a group may be only a fragment of its pathway.

1. 1,2 diacylglycerol transport via flipping (periplasm to cytoplasm, n-C12:0)
   1,2-Diacyl-sn-glycerol (didodecanoyl, n-C12:0) [periplasm] => 1,2-Diacyl-sn-glycerol (didodecanoyl, n-C12:0) [cytosol]

2. 1,2 diacylglycerol transport via flipping (periplasm to cytoplasm, n-C14:0)
   1,2-Diacyl-sn-glycerol (ditetradecanoyl, n-C14:0) [periplasm] => 1,2-Diacyl-sn-glycerol (ditetradecanoyl, n-C14:0) [cytosol]

3. 1,2 diacylglycerol transport via flipping (periplasm to cytoplasm, n-C14:1)
   1,2-Diacyl-sn-glycerol (ditetradec-7-enoyl, n-C14:1) [periplasm] => 1,2-Diacyl-sn-glycerol (ditetradec-7-enoyl, n-C14:1) [cytosol]

4. 1,2 diacylglycerol transport via flipping (periplasm to cytoplasm, n-C16:0)
   1,2-Diacyl-sn-glycerol (dihexadecanoyl, n-C16:0) [periplasm] => 1,2-Diacyl-sn-glycerol (dihexadecanoyl, n-C16:0) [cytosol]

5. 1,2 diacylglycerol transport via flipping (periplasm to cytoplasm, n-C16:1)
   1,2-Diacyl-sn-glycerol (dihexadec-9-enoyl, n-C16:1) [periplasm] => 1,2-Diacyl-sn-glycerol (dihexadec-9-enoyl, n-C16:1) [cytosol]

6. 1,2 diacylglycerol transport via flipping (periplasm to cytoplasm, n-C18:0)
   1,2-Diacyl-sn-glycerol (dioctadecanoyl, n-C18:0) [periplasm] => 1,2-Diacyl-sn-glycerol (dioctadecanoyl, n-C18:0) [cytosol]

7. 1,2 diacylglycerol transport via flipping (periplasm to cytoplasm, n-C18:1)
   1,2-Diacyl-sn-glycerol (dioctadec-11-enoyl, n-C18:1) [periplasm] => 1,2-Diacyl-sn-glycerol (dioctadec-11-enoyl, n-C18:1) [cytosol]

8. 1,4-alpha-D-glucan transport via ABC system (periplasm)
   ATP [cytosol] + H2O [cytosol] + 1,4-alpha-D-glucan [periplasm] => 1,4-alpha-D-glucan [cytosol] + ADP [cytosol] + H+ [cytosol] + Phosphate [cytosol]
   Genes: WP_011978969.1 and WP_011978970.1 and WP_011978971.1 and WP_011978973.1

9. 2-Acyl-sn-glycero-3-phosphatidate (n-C12:0) transporter via facilitated diffusion (periplasm)
   2-dodecanoyl-sn-glycerol 3-phosphate [periplasm] => 2-dodecanoyl-sn-glycerol 3-phosphate [cytosol]

10. 2-Acyl-sn-glycero-3-phosphatidate (n-C14:0) transporter via facilitated diffusion (periplasm)
   2-tetradecanoyl-sn-glycerol 3-phosphate [periplasm] => 2-tetradecanoyl-sn-glycerol 3-phosphate [cytosol]

11. 2-Acyl-sn-glycero-3-phosphatidate (n-C14:1) transporter via facilitated diffusion (periplasm)
   2-tetradec-7-enoyl-sn-glycerol 3-phosphate [periplasm] => 2-tetradec-7-enoyl-sn-glycerol 3-phosphate [cytosol]

12. 2-Acyl-sn-glycero-3-phosphatidate (n-C16:0) transporter via facilitated diffusion (periplasm)
   2-hexadecanoyl-sn-glycerol 3-phosphate [periplasm] => 2-hexadecanoyl-sn-glycerol 3-phosphate [cytosol]

13. 2-Acyl-sn-glycero-3-phosphatidate (n-C16:1) transporter via facilitated diffusion (periplasm)
   2-hexadec-9-enoyl-sn-glycerol 3-phosphate [periplasm] => 2-hexadec-9-enoyl-sn-glycerol 3-phosphate [cytosol]

14. 2-Acyl-sn-glycero-3-phosphatidate (n-C18:0) transporter via facilitated diffusion (periplasm)
   2-octadecanoyl-sn-glycerol 3-phosphate [periplasm] => 2-octadecanoyl-sn-glycerol 3-phosphate [cytosol]

15. 2-Acyl-sn-glycero-3-phosphatidate (n-C18:1) transporter via facilitated diffusion (periplasm)
   2-octadec-11-enoyl-sn-glycerol 3-phosphate [periplasm] => 2-octadec-11-enoyl-sn-glycerol 3-phosphate [cytosol]

16. 2-Acyl-sn-glycero-3-phosphoethanolamine (n-C12:0) transporter via facilitated diffusion (periplasm)
   2-Acyl-sn-glycero-3-phosphoethanolamine (n-C12:0) [periplasm] => 2-Acyl-sn-glycero-3-phosphoethanolamine (n-C12:0) [cytosol]

17. 2-Acyl-sn-glycero-3-phosphoethanolamine (n-C14:0) transporter via facilitated diffusion (periplasm)
   2-Acyl-sn-glycero-3-phosphoethanolamine (n-C14:0) [periplasm] => 2-Acyl-sn-glycero-3-phosphoethanolamine (n-C14:0) [cytosol]

18. 2-Acyl-sn-glycero-3-phosphoethanolamine (n-C14:1) transporter via facilitated diffusion (periplasm)
   2-Acyl-sn-glycero-3-phosphoethanolamine (n-C14:1) [periplasm] => 2-Acyl-sn-glycero-3-phosphoethanolamine (n-C14:1) [cytosol]

19. 2-Acyl-sn-glycero-3-phosphoethanolamine (n-C16:0) transporter via facilitated diffusion (periplasm)
   2-Acyl-sn-glycero-3-phosphoethanolamine (n-C16:0) [periplasm] => 2-Acyl-sn-glycero-3-phosphoethanolamine (n-C16:0) [cytosol]

20. 2-Acyl-sn-glycero-3-phosphoethanolamine (n-C16:1) transporter via facilitated diffusion (periplasm)
   2-Acyl-sn-glycero-3-phosphoethanolamine (n-C16:1) [periplasm] => 2-Acyl-sn-glycero-3-phosphoethanolamine (n-C16:1) [cytosol]

21. 2-Acyl-sn-glycero-3-phosphoethanolamine (n-C18:0) transporter via facilitated diffusion (periplasm)
   2-Acyl-sn-glycero-3-phosphoethanolamine (n-C18:0) [periplasm] => 2-Acyl-sn-glycero-3-phosphoethanolamine (n-C18:0) [cytosol]

22. 2-Acyl-sn-glycero-3-phosphoethanolamine (n-C18:1) transporter via facilitated diffusion (periplasm)
   2-Acyl-sn-glycero-3-phosphoethanolamine (n-C18:1) [periplasm] => 2-Acyl-sn-glycero-3-phosphoethanolamine (n-C18:1) [cytosol]

23. 2DHGLCNkt tpp
   H+ [periplasm] + 2-Dehydro-D-gluconate [periplasm] => H+ [cytosol] + 2-Dehydro-D-gluconate [cytosol]

24. 3-hydroxypropionate transport via proton symport (periplasm)
   3-Hydroxypropanoate [cytosol] + H+ [cytosol] => 3-Hydroxypropanoate [periplasm] + H+ [periplasm]

25. 3OXOADPt LPAREN pp RPAREN
   H+ [periplasm] + 3-Oxoadipate [periplasm] <=> H+ [cytosol] + 3-Oxoadipate [cytosol]

26. 4 hydroxyphenylacetate transport in via proton symport periplasm
   H+ [periplasm] + 4-Hydroxyphenylacetate [periplasm] => H+ [cytosol] + 4-Hydroxyphenylacetate [cytosol]
   Genes: WP_012073611.1

27. 5-Dehydro-D-gluconate transport via proton symport, reversible (periplasm)
   5-Dehydro-D-gluconate [periplasm] + H+ [periplasm] <=> 5-Dehydro-D-gluconate [cytosol] + H+ [cytosol]
   Genes: WP_011978775.1

28. Acetaldehyde reversible transport (periplasm)
   Acetaldehyde [periplasm] <=> Acetaldehyde [cytosol]
   Genes: none (spontaneous)

29. N-Acetyl-D-glucosamine transport via PEP:Pyr PTS  (periplasm)
   Phosphoenolpyruvate [cytosol] + N-Acetyl-D-glucosamine [periplasm] => N-Acetyl-D-glucosamine 6-phosphate [cytosol] + Pyruvate [cytosol]
   Genes: WP_011978783.1 and WP_012072739.1 and WP_012072740.1

30. N-acetyl-D-mannosamine transport via PTS  (periplasm)
   Phosphoenolpyruvate [cytosol] + N-Acetyl-D-mannosamine [periplasm] => N-Acetyl-D-mannosamine 6-phosphate [cytosol] + Pyruvate [cytosol]
   Genes: (WP_012072681.1 and WP_012072682.1 and WP_012072683.1 and WP_012072739.1) or (WP_012072681.1 and WP_012072682.1 and WP_012072683.1 and WP_012072739.1 and WP_012072740.1)

31. O-Acetyl-L-serine export via facilitated transport
   O-Acetyl-L-serine [cytosol] => O-Acetyl-L-serine [periplasm]
   Genes: WP_012072664.1

32. Na+/Acetate symport (periplasm)
   Acetate [periplasm] + Sodium [periplasm] <=> Acetate [cytosol] + Sodium [cytosol]
   Genes: WP_012073204.1

33. Adenine transport via proton symport (reversible) (periplasm)
   Adenine [periplasm] + H+ [periplasm] <=> Adenine [cytosol] + H+ [cytosol]
   Genes: WP_012072921.1

34. L-alanine transport in via sodium symport (periplasm)
   L-Alanine [periplasm] + Sodium [periplasm] => L-Alanine [cytosol] + Sodium [cytosol]

35. L-ascorbate transport via PEP:Pyr PTS (periplasm)
   Phosphoenolpyruvate [cytosol] + L-Ascorbate [periplasm] => L-ascorbate-6-phosphate [cytosol] + Pyruvate [cytosol]

36. L-asparate transport via proton symport (3 H) (periplasm)
   L-Aspartate [periplasm] + 3 H+ [periplasm] => L-Aspartate [cytosol] + 3 H+ [cytosol]
   Genes: WP_011978798.1 or WP_012073722.1

37. Choline transport via proton symport (periplasm)
   Choline [periplasm] + H+ [periplasm] => Choline [cytosol] + H+ [cytosol]
   Genes: WP_012072303.1

38. Chitobiose transport via PEP:Pyr PTS (periplasm)
   Phosphoenolpyruvate [cytosol] + N,N'-diacetylchitobiose [periplasm] => Diacetylchitobiose-6-phosphate [cytosol] + Pyruvate [cytosol]
   Genes: WP_012072740.1

39. CO2 transporter via diffusion (periplasm)
   CO2 [periplasm] <=> CO2 [cytosol]
   Genes: none (spontaneous)

40. Cytosine transport in via proton symport (periplasm)
   Cytosine [periplasm] + H+ [periplasm] => Cytosine [cytosol] + H+ [cytosol]
   Genes: WP_012072930.1

41. L-cysteine export via ABC system (cytoplasm to periplasm), EC 3.6.3.21
   ATP [cytosol] + L-Cysteine [cytosol] + H2O [cytosol] => ADP [cytosol] + H+ [cytosol] + Phosphate [cytosol] + L-Cysteine [periplasm]
   Genes: WP_012072839.1 and WP_012072840.1

42. L-cysteine export via facilitated transport
   L-Cysteine [cytosol] => L-Cysteine [periplasm]
   Genes: WP_012072664.1

43. 2-dehydro-3-deoxy-D-gluconate transport via proton symport, reversible (periplasm)
   2-Dehydro-3-deoxy-D-gluconate [periplasm] + H+ [periplasm] <=> 2-Dehydro-3-deoxy-D-gluconate [cytosol] + H+ [cytosol]
   Genes: WP_012073327.1

44. D-lactate transport via proton symport (periplasm)
   H+ [periplasm] + D-Lactate [periplasm] <=> H+ [cytosol] + D-Lactate [cytosol]
   Genes: WP_012073694.1

45. 1-deoxy-d-xyluose transport
   H+ [periplasm] + 1-deoxy-D-xylulose [periplasm] => 1-deoxy-D-xylulose [cytosol] + H+ [cytosol]

46. Ethanol reversible transport via diffusion (periplasm)
   Ethanol [periplasm] <=> Ethanol [cytosol]
   Genes: none (spontaneous)

47. Formaldehyde transport via diffusion (periplasm)
   Formaldehyde [periplasm] <=> Formaldehyde [cytosol]
   Genes: none (spontaneous)

48. Iron (II) transport via ABC system (GTP) (periplasm)
   GTP [cytosol] + H2O [cytosol] + Fe2+ [periplasm] => Fe2+ [cytosol] + GDP [cytosol] + H+ [cytosol] + Phosphate [cytosol]
   Genes: WP_012073149.1

49. Iron (III) transport via ABC system (GTP) (periplasm)
   GTP [cytosol] + H2O [cytosol] + Fe3+ [periplasm] => Fe3+ [cytosol] + GDP [cytosol] + H+ [cytosol] + Phosphate [cytosol]
   Genes: WP_012073149.1

50. Ferrioxamine B fe transport via ABC system periplasm
   ATP [cytosol] + H2O [cytosol] + Ferrioxamine-B-fe [periplasm] => ADP [cytosol] + H+ [cytosol] + Phosphate [cytosol] + Ferrioxamine-B-fe [cytosol]

51. Ferrioxamine B facilitated transport periplasm
   Ferrioxamine-B [periplasm] <=> Ferrioxamine-B [cytosol]

52. Fructose transport via PEP:Pyr PTS (f6p generating) (periplasm)
   Phosphoenolpyruvate [cytosol] + D-Fructose [periplasm] => D-Fructose 6-phosphate [cytosol] + Pyruvate [cytosol]
   Genes: (WP_012072681.1 and WP_012072682.1 and WP_012072683.1 and WP_012072739.1) or (WP_012072681.1 and WP_012072682.1 and WP_012072683.1 and WP_012072739.1 and WP_012072740.1)

53. D-fructose transport via PEP:Pyr PTS (periplasm)
   Phosphoenolpyruvate [cytosol] + D-Fructose [periplasm] => D-Fructose 1-phosphate [cytosol] + Pyruvate [cytosol]
   Genes: (WP_011978742.1 and WP_011978744.1 and WP_012072739.1) or (WP_011978742.1 and WP_011978744.1 and WP_012072739.1 and WP_012072740.1)

54. Fumarate transport via proton symport (3 H) (periplasm)
   Fumarate [periplasm] + 3 H+ [periplasm] => Fumarate [cytosol] + 3 H+ [cytosol]
   Genes: WP_011978798.1 or WP_012072806.1 or WP_012073722.1

55. Succinate:fumarate antiporter (periplasm)
   Succinate [cytosol] + Fumarate [periplasm] <=> Fumarate [cytosol] + Succinate [periplasm]
   Genes: WP_011978798.1 or WP_012072806.1 or WP_012073722.1

56. Succintate transport via proton symport (3 H) (periplasm)
   3 H+ [periplasm] + Succinate [periplasm] => 3 H+ [cytosol] + Succinate [cytosol]
   Genes: WP_011978798.1 or WP_012073722.1

57. Sn-glycerol-3-phosphocholine transport via ABC system (periplasm)
   ATP [cytosol] + H2O [cytosol] + Sn-Glycero-3-phosphocholine [periplasm] => ADP [cytosol] + Sn-Glycero-3-phosphocholine [cytosol] + H+ [cytosol] + Phosphate [cytosol]

58. Sn-glycerol-3-phosphoethanolamine transport via ABC system (periplasm)
   ATP [cytosol] + H2O [cytosol] + Sn-Glycero-3-phospho-1-inositol [periplasm] => ADP [cytosol] + Sn-Glycero-3-phospho-1-inositol [cytosol] + H+ [cytosol] + Phosphate [cytosol]

59. Sn-glycerol-3-phosphoserine transport via ABC system (periplasm)
   ATP [cytosol] + H2O [cytosol] + Glycerophosphoserine [periplasm] => ADP [cytosol] + Glycerophosphoserine [cytosol] + H+ [cytosol] + Phosphate [cytosol]

60. D-galactose transport via ABC system (periplasm), EC 3.6.3.17
   ATP [cytosol] + H2O [cytosol] + D-Galactose [periplasm] => ADP [cytosol] + D-Galactose [cytosol] + H+ [cytosol] + Phosphate [cytosol]
   Genes: WP_012073622.1 and WP_012073623.1 and WP_012073624.1

61. L-galactonate transport via proton symport (periplasm)
   L-Galactonate [periplasm] + H+ [periplasm] => L-Galactonate [cytosol] + H+ [cytosol]

62. D-galactarte transport via proton symport, reversible (periplasm)
   D-Galactarate [periplasm] + H+ [periplasm] <=> D-Galactarate [cytosol] + H+ [cytosol]
   Genes: WP_012073315.1

63. Galactitol transport via PEP:Pyr PTS (periplasm)
   Phosphoenolpyruvate [cytosol] + Galactitol [periplasm] => Galactitol 1-phosphate [cytosol] + Pyruvate [cytosol]

64. D-glucosamine transport via PEP:Pyr PTS (periplasm)
   Phosphoenolpyruvate [cytosol] + D-Glucosamine [periplasm] => D-Glucosamine 6-phosphate [cytosol] + Pyruvate [cytosol]
   Genes: (WP_012072681.1 and WP_012072682.1 and WP_012072683.1 and WP_012072739.1) or (WP_012072681.1 and WP_012072682.1 and WP_012072683.1 and WP_012072739.1 and WP_012072740.1)

65. D-glucose transport via ABC system (periplasm), EC 3.6.3.17
   ATP [cytosol] + H2O [cytosol] + D-Glucose [periplasm] => ADP [cytosol] + D-Glucose [cytosol] + H+ [cytosol] + Phosphate [cytosol]
   Genes: WP_012073622.1 and WP_012073623.1 and WP_012073624.1

66. D-gluconate transport via proton symport, reversible (periplasm)
   D-Gluconate [periplasm] + H+ [periplasm] <=> D-Gluconate [cytosol] + H+ [cytosol]
   Genes: WP_011978775.1

67. D-glucose transport via PEP:Pyr PTS (periplasm)
   Phosphoenolpyruvate [cytosol] + D-Glucose [periplasm] => D-Glucose 6-phosphate [cytosol] + Pyruvate [cytosol]
   Genes: (WP_012072739.1 and WP_012072741.1) or (WP_012072681.1 and WP_012072682.1 and WP_012072683.1 and WP_012072739.1) or (WP_012072681.1 and WP_012072682.1 and WP_012072683.1 and WP_012072739.1 and WP_012072740.1)

68. D-glucarate transport via proton symport, reversible (periplasm)
   D-Glucarate [periplasm] + H+ [periplasm] <=> D-Glucarate [cytosol] + H+ [cytosol]
   Genes: WP_012073315.1

69. Na+/glutamate symport (periplasm)
   L-Glutamate [periplasm] + Sodium [periplasm] => L-Glutamate [cytosol] + Sodium [cytosol]
   Genes: WP_012072213.1

70. Glycine betaine transport via proton symport (periplasm)
   Glycine betaine [periplasm] + H+ [periplasm] => Glycine betaine [cytosol] + H+ [cytosol]

71. Sn-Glycerol 2-phosphate transport via ABC system (periplasm)
   ATP [cytosol] + H2O [cytosol] + Glycerol 2-phosphate [periplasm] => ADP [cytosol] + Glycerol 2-phosphate [cytosol] + H+ [cytosol] + Phosphate [cytosol]

72. Glycerol-3-phosphate : phosphate antiporter (periplasm)
   Phosphate [cytosol] + Glycerol 3-phosphate [periplasm] => Glycerol 3-phosphate [cytosol] + Phosphate [periplasm]
   Genes: WP_012072347.1

73. D-glycerate transport via proton symport, reversible (periplasm)
   (R)-Glycerate [periplasm] + H+ [periplasm] <=> (R)-Glycerate [cytosol] + H+ [cytosol]
   Genes: WP_012073315.1

74. Glycolate transport via proton symport, reversible (periplasm)
   Glycolate [periplasm] + H+ [periplasm] <=> Glycolate [cytosol] + H+ [cytosol]
   Genes: WP_012073694.1

75. Glycolate transport via sodium symport (periplasm)
   Glycolate [periplasm] + Sodium [periplasm] => Glycolate [cytosol] + Sodium [cytosol]
   Genes: WP_012073204.1

76. Glycerol transport via channel (periplasm)
   Glycerol [cytosol] <=> Glycerol [periplasm]
   Genes: none (spontaneous)

77. Glycine transport in via proton symport (periplasm)
   Glycine [periplasm] + H+ [periplasm] => Glycine [cytosol] + H+ [cytosol]

78. Glutathione export via ABC system (cytoplasm to periplasm)
   ATP [cytosol] + Reduced glutathione [cytosol] + H2O [cytosol] => ADP [cytosol] + H+ [cytosol] + Phosphate [cytosol] + Reduced glutathione [periplasm]
   Genes: WP_012072839.1 and WP_012072840.1

79. H2O transport via diffusion (periplasm)
   H2O [periplasm] <=> H2O [cytosol]
   Genes: WP_012072171.1 (can also be spontaneous)

80. H2s transport (periplasm)
   Hydrogen sulfide [cytosol] => Hydrogen sulfide [periplasm]
   Genes: none (spontaneous)

81. Hydrogen transport diffusion (periplasm)
   H2 [periplasm] <=> H2 [cytosol]
   Genes: none (spontaneous)

82. Hexanoate transport via proton symport, reversible (periplasm)
   H+ [periplasm] + Hexanoate (n-C6:0) [periplasm] <=> H+ [cytosol] + Hexanoate (n-C6:0) [cytosol]

83. L-idonate transport via proton symport, reversible (periplasm), EC 3.6.3
   H+ [periplasm] + L-Idonate [periplasm] <=> H+ [cytosol] + L-Idonate [cytosol]
   Genes: WP_011978775.1

84. Inosine transport in via proton symport (periplasm)
   H+ [periplasm] + Inosine [periplasm] <=> H+ [cytosol] + Inosine [cytosol]

85. KDO(2)-lipid IV A transport via ABC system (periplasm)
   ATP [cytosol] + H2O [cytosol] + KDO(2)-lipid IV(A) [cytosol] => ADP [cytosol] + H+ [cytosol] + Phosphate [cytosol] + KDO(2)-lipid IV(A) [periplasm]
   Genes: WP_011978714.1 or WP_012073457.1

86. L-alanyl-L-glutamate transport in via proton symport (periplasm)
   L-alanine-L-glutamate [periplasm] + H+ [periplasm] => L-alanine-L-glutamate [cytosol] + H+ [cytosol]

87. Lipoate transport via proton symport (periplasm)
   H+ [periplasm] + Lipoate [periplasm] => H+ [cytosol] + Lipoate [cytosol]

88. L-lactate reversible transport via proton symport (periplasm)
   H+ [periplasm] + L-Lactate [periplasm] <=> H+ [cytosol] + L-Lactate [cytosol]
   Genes: WP_012073694.1

89. L-lysine transport out via proton antiport (cytoplasm to periplasm)
   L-Lysine [cytosol] + H+ [periplasm] => H+ [cytosol] + L-Lysine [periplasm]
   Genes: WP_011978873.1

90. Malate transport via proton symport (3 H) (periplasm)
   3 H+ [periplasm] + L-Malate [periplasm] => 3 H+ [cytosol] + L-Malate [cytosol]
   Genes: WP_011978798.1 or WP_012073722.1

91. Maltose transport via ABC system (periplasm), EC 3.6.3.19
   ATP [cytosol] + H2O [cytosol] + Maltose [periplasm] => ADP [cytosol] + H+ [cytosol] + Maltose [cytosol] + Phosphate [cytosol]
   Genes: WP_011978969.1 and WP_011978970.1 and WP_011978971.1 and WP_011978973.1

92. Maltohexaose transport via ABC system (periplasm)
   ATP [cytosol] + H2O [cytosol] + Maltohexaose [periplasm] => ADP [cytosol] + H+ [cytosol] + Maltohexaose [cytosol] + Phosphate [cytosol]
   Genes: WP_011978969.1 and WP_011978970.1 and WP_011978971.1 and WP_011978973.1

93. Maltopentaose transport via ABC system (periplasm)
   ATP [cytosol] + H2O [cytosol] + Maltopentaose [periplasm] => ADP [cytosol] + H+ [cytosol] + Maltopentaose [cytosol] + Phosphate [cytosol]
   Genes: WP_011978969.1 and WP_011978970.1 and WP_011978971.1 and WP_011978973.1

94. Maltotriose transport via ABC system (periplasm), EC 3.6.3
   ATP [cytosol] + H2O [cytosol] + Maltotriose [periplasm] => ADP [cytosol] + H+ [cytosol] + Maltotriose [cytosol] + Phosphate [cytosol]
   Genes: WP_011978969.1 and WP_011978970.1 and WP_011978971.1 and WP_011978973.1

95. Maltotetraose transport via ABC system (periplasm), EC 3.6.3
   ATP [cytosol] + H2O [cytosol] + Maltotetraose [periplasm] => ADP [cytosol] + H+ [cytosol] + Maltotetraose [cytosol] + Phosphate [cytosol]
   Genes: WP_011978969.1 and WP_011978970.1 and WP_011978971.1 and WP_011978973.1

96. D-mannose transport via PEP:Pyr PTS (periplasm)
   Phosphoenolpyruvate [cytosol] + D-Mannose [periplasm] => D-Mannose 6-phosphate [cytosol] + Pyruvate [cytosol]
   Genes: (WP_012072681.1 and WP_012072682.1 and WP_012072683.1 and WP_012072739.1) or (WP_012072681.1 and WP_012072682.1 and WP_012072683.1 and WP_012072739.1 and WP_012072740.1)

97. Methanol reversible transport via diffusion (periplasm)
   Methanol [periplasm] <=> Methanol [cytosol]
   Genes: none (spontaneous)

98. L-methionine transport via ABC system (periplasm)
   ATP [cytosol] + H2O [cytosol] + L-Methionine [periplasm] => ADP [cytosol] + H+ [cytosol] + L-Methionine [cytosol] + Phosphate [cytosol]
   Genes: (WP_011978689.1 and WP_011978690.1) or (WP_011978689.1 and WP_011978690.1 and WP_011978691.1)

99. Mannitol transport via PEP:Pyr PTS (periplasm)
   Phosphoenolpyruvate [cytosol] + D-Mannitol [periplasm] => D-Mannitol 1-phosphate [cytosol] + Pyruvate [cytosol]
   Genes: (WP_012072216.1 and WP_012072739.1) or (WP_012072216.1 and WP_012072739.1 and WP_012072740.1)

100. Methanesulfonate transport via ABC system (periplasm)
   ATP [cytosol] + H2O [cytosol] + Methanesulfonate [periplasm] => ADP [cytosol] + H+ [cytosol] + Methanesulfonate [cytosol] + Phosphate [cytosol]

101. Nicotinic acid uptake (periplasm)
   Nicotinate [periplasm] => Nicotinate [cytosol]

102. NMN permease (periplasm)
   NMN [periplasm] => NMN [cytosol]
   Genes: WP_012073717.1

103. Orotate transport via proton symport (2 H) (periplasm)
   2 H+ [periplasm] + Orotate [periplasm] => 2 H+ [cytosol] + Orotate [cytosol]

104. Phosphatidate transport via ABC system (n-C12:0, periplasm)
   ATP [cytosol] + H2O [cytosol] + 1,2-didodecanoyl-sn-glycerol 3-phosphate [cytosol] => ADP [cytosol] + H+ [cytosol] + Phosphate [cytosol] + 1,2-didodecanoyl-sn-glycerol 3-phosphate [periplasm]
   Genes: WP_011978714.1 or WP_012073457.1

105. Phosphatidate transport via ABC system (n-C14:0, periplasm)
   ATP [cytosol] + H2O [cytosol] + 1,2-ditetradecanoyl-sn-glycerol 3-phosphate [cytosol] => ADP [cytosol] + H+ [cytosol] + Phosphate [cytosol] + 1,2-ditetradecanoyl-sn-glycerol 3-phosphate [periplasm]
   Genes: WP_011978714.1 or WP_012073457.1

106. Phosphatidate transport via ABC system (n-C14:1, periplasm)
   ATP [cytosol] + H2O [cytosol] + 1,2-ditetradec-7-enoyl-sn-glycerol 3-phosphate [cytosol] => ADP [cytosol] + H+ [cytosol] + Phosphate [cytosol] + 1,2-ditetradec-7-enoyl-sn-glycerol 3-phosphate [periplasm]
   Genes: WP_011978714.1 or WP_012073457.1

107. Phosphatidate transport via ABC system (n-C16:0, periplasm)
   ATP [cytosol] + H2O [cytosol] + 1,2-dihexadecanoyl-sn-glycerol 3-phosphate [cytosol] => ADP [cytosol] + H+ [cytosol] + Phosphate [cytosol] + 1,2-dihexadecanoyl-sn-glycerol 3-phosphate [periplasm]
   Genes: WP_011978714.1 or WP_012073457.1

108. Phosphatidate transport via ABC system (n-C16:1, periplasm)
   ATP [cytosol] + H2O [cytosol] + 1,2-dihexadec-9-enoyl-sn-glycerol 3-phosphate [cytosol] => ADP [cytosol] + H+ [cytosol] + Phosphate [cytosol] + 1,2-dihexadec-9-enoyl-sn-glycerol 3-phosphate [periplasm]
   Genes: WP_011978714.1 or WP_012073457.1

109. Phosphatidate transport via ABC system (n-C18:0, periplasm)
   ATP [cytosol] + H2O [cytosol] + 1,2-dioctadecanoyl-sn-glycerol 3-phosphate [cytosol] => ADP [cytosol] + H+ [cytosol] + Phosphate [cytosol] + 1,2-dioctadecanoyl-sn-glycerol 3-phosphate [periplasm]
   Genes: WP_011978714.1 or WP_012073457.1

110. Phosphatidate transport via ABC system (n-C18:1, periplasm)
   ATP [cytosol] + H2O [cytosol] + 1,2-dioctadec-11-enoyl-sn-glycerol 3-phosphate [cytosol] => ADP [cytosol] + H+ [cytosol] + Phosphate [cytosol] + 1,2-dioctadec-11-enoyl-sn-glycerol 3-phosphate [periplasm]
   Genes: WP_011978714.1 or WP_012073457.1

111. Phosphatidylethanolamine transport via ABC system (n-C12:0, periplasm)
   ATP [cytosol] + H2O [cytosol] + Phosphatidylethanolamine (didodecanoyl, n-C12:0) [cytosol] => ADP [cytosol] + H+ [cytosol] + Phosphate [cytosol] + Phosphatidylethanolamine (didodecanoyl, n-C12:0) [periplasm]
   Genes: WP_011978714.1 or WP_011978914.1 or WP_012073457.1

112. Phosphatidylethanolamine transport via ABC system (n-C14:0, periplasm)
   ATP [cytosol] + H2O [cytosol] + Phosphatidylethanolamine (ditetradecanoyl, n-C14:0) [cytosol] => ADP [cytosol] + H+ [cytosol] + Phosphate [cytosol] + Phosphatidylethanolamine (ditetradecanoyl, n-C14:0) [periplasm]
   Genes: WP_011978714.1 or WP_012073457.1

113. Phosphatidylethanolamine transport via ABC system (n-C14:1, periplasm)
   ATP [cytosol] + H2O [cytosol] + Phosphatidylethanolamine (ditetradec-7-enoyl, n-C14:1) [cytosol] => ADP [cytosol] + H+ [cytosol] + Phosphate [cytosol] + Phosphatidylethanolamine (ditetradec-7-enoyl, n-C14:1) [periplasm]
   Genes: WP_011978714.1 or WP_012073457.1

114. Phosphatidylethanolamine transport via ABC system (n-C16:0, periplasm)
   ATP [cytosol] + H2O [cytosol] + Phosphatidylethanolamine (dihexadecanoyl, n-C16:0) [cytosol] => ADP [cytosol] + H+ [cytosol] + Phosphate [cytosol] + Phosphatidylethanolamine (dihexadecanoyl, n-C16:0) [periplasm]
   Genes: WP_011978714.1 or WP_011978914.1 or WP_012073457.1

115. Phosphatidylethanolamine transport via ABC system (n-C16:1, periplasm)
   ATP [cytosol] + H2O [cytosol] + Phosphatidylethanolamine (dihexadec-9enoyl, n-C16:1) [cytosol] => ADP [cytosol] + H+ [cytosol] + Phosphate [cytosol] + Phosphatidylethanolamine (dihexadec-9enoyl, n-C16:1) [periplasm]
   Genes: WP_011978714.1 or WP_011978914.1 or WP_012073457.1

116. Phosphatidylethanolamine transport via ABC system (n-C18:0, periplasm)
   ATP [cytosol] + H2O [cytosol] + Phosphatidylethanolamine (dioctadecanoyl, n-C18:0) [cytosol] => ADP [cytosol] + H+ [cytosol] + Phosphate [cytosol] + Phosphatidylethanolamine (dioctadecanoyl, n-C18:0) [periplasm]
   Genes: WP_011978714.1 or WP_011978914.1 or WP_012073457.1

117. Phosphatidylethanolamine transport via ABC system (n-C18:1, periplasm)
   ATP [cytosol] + H2O [cytosol] + Phosphatidylethanolamine (dioctadec-11-enoyl, n-C18:1) [cytosol] => ADP [cytosol] + H+ [cytosol] + Phosphate [cytosol] + Phosphatidylethanolamine (dioctadec-11-enoyl, n-C18:1) [periplasm]
   Genes: WP_011978714.1 or WP_011978914.1 or WP_012073457.1

118. Phosphatidylglycerol transport via ABC system (n-C12:0, periplasm)
   ATP [cytosol] + H2O [cytosol] + Phosphatidylglycerol (didodecanoyl, n-C12:0) [cytosol] => ADP [cytosol] + H+ [cytosol] + Phosphate [cytosol] + Phosphatidylglycerol (didodecanoyl, n-C12:0) [periplasm]
   Genes: WP_011978714.1 or WP_012073457.1

119. Phosphatidylglycerol transport via ABC system (n-C14:0, periplasm)
   ATP [cytosol] + H2O [cytosol] + Phosphatidylglycerol (ditetradecanoyl, n-C14:0) [cytosol] => ADP [cytosol] + H+ [cytosol] + Phosphate [cytosol] + Phosphatidylglycerol (ditetradecanoyl, n-C14:0) [periplasm]
   Genes: WP_011978714.1 or WP_012073457.1

120. Phosphatidylglycerol transport via ABC system (n-C14:1, periplasm)
   ATP [cytosol] + H2O [cytosol] + Phosphatidylglycerol (ditetradec-7-enoyl, n-C14:1) [cytosol] => ADP [cytosol] + H+ [cytosol] + Phosphate [cytosol] + Phosphatidylglycerol (ditetradec-7-enoyl, n-C14:1) [periplasm]
   Genes: WP_011978714.1 or WP_012073457.1

121. Phosphatidylglycerol transport via ABC system (n-C16:0, periplasm)
   ATP [cytosol] + H2O [cytosol] + Phosphatidylglycerol (dihexadecanoyl, n-C16:0) [cytosol] => ADP [cytosol] + H+ [cytosol] + Phosphate [cytosol] + Phosphatidylglycerol (dihexadecanoyl, n-C16:0) [periplasm]
   Genes: WP_011978714.1 or WP_012073457.1

122. Phosphatidylglycerol transport via ABC system (n-C16:1, periplasm)
   ATP [cytosol] + H2O [cytosol] + Phosphatidylglycerol (dihexadec-9-enoyl, n-C16:1) [cytosol] => ADP [cytosol] + H+ [cytosol] + Phosphate [cytosol] + Phosphatidylglycerol (dihexadec-9-enoyl, n-C16:1) [periplasm]
   Genes: WP_011978714.1 or WP_012073457.1

123. Phosphatidylglycerol transport via ABC system (n-C18:0, periplasm)
   ATP [cytosol] + H2O [cytosol] + Phosphatidylglycerol (dioctadecanoyl, n-C18:0) [cytosol] => ADP [cytosol] + H+ [cytosol] + Phosphate [cytosol] + Phosphatidylglycerol (dioctadecanoyl, n-C18:0) [periplasm]
   Genes: WP_011978714.1 or WP_012073457.1

124. Phosphatidylglycerol transport via ABC system (n-C18:1, periplasm)
   ATP [cytosol] + H2O [cytosol] + Phosphatidylglycerol (dioctadec-11-enoyl, n-C18:1) [cytosol] => ADP [cytosol] + H+ [cytosol] + Phosphate [cytosol] + Phosphatidylglycerol (dioctadec-11-enoyl, n-C18:1) [periplasm]
   Genes: WP_011978714.1 or WP_012073457.1

125. Phosphatidylglycerophosphate transport via ABC system (n-C12:0, periplasm)
   ATP [cytosol] + H2O [cytosol] + Phosphatidylglycerophosphate (didodecanoyl, n-C12:0) [cytosol] => ADP [cytosol] + H+ [cytosol] + Phosphate [cytosol] + Phosphatidylglycerophosphate (didodecanoyl, n-C12:0) [periplasm]
   Genes: WP_011978714.1 or WP_011978914.1 or WP_012073457.1

126. Phosphatidylglycerophosphate transport via ABC system (n-C14:0, periplasm)
   ATP [cytosol] + H2O [cytosol] + Phosphatidylglycerophosphate (ditetradecanoyl, n-C14:0) [cytosol] => ADP [cytosol] + H+ [cytosol] + Phosphate [cytosol] + Phosphatidylglycerophosphate (ditetradecanoyl, n-C14:0) [periplasm]
   Genes: WP_011978714.1 or WP_012073457.1

127. Phosphatidylglycerophosphate transport via ABC system (n-C14:1, periplasm)
   ATP [cytosol] + H2O [cytosol] + Phosphatidylglycerophosphate (ditetradec-7-enoyl, n-C14:1) [cytosol] => ADP [cytosol] + H+ [cytosol] + Phosphate [cytosol] + Phosphatidylglycerophosphate (ditetradec-7-enoyl, n-C14:1) [periplasm]
   Genes: WP_011978714.1 or WP_012073457.1

128. Phosphatidylglycerophosphate transport via ABC system (n-C16:0, periplasm)
   ATP [cytosol] + H2O [cytosol] + Phosphatidylglycerophosphate (dihexadecanoyl, n-C16:0) [cytosol] => ADP [cytosol] + H+ [cytosol] + Phosphate [cytosol] + Phosphatidylglycerophosphate (dihexadecanoyl, n-C16:0) [periplasm]
   Genes: WP_011978714.1 or WP_011978914.1 or WP_012073457.1

129. Phosphatidylglycerophosphate transport via ABC system (n-C16:1, periplasm)
   ATP [cytosol] + H2O [cytosol] + Phosphatidylglycerophosphate (dihexadec-9-enoyl, n-C16:1) [cytosol] => ADP [cytosol] + H+ [cytosol] + Phosphate [cytosol] + Phosphatidylglycerophosphate (dihexadec-9-enoyl, n-C16:1) [periplasm]
   Genes: WP_011978714.1 or WP_011978914.1 or WP_012073457.1

130. Phosphatidylglycerophosphate transport via ABC system (n-C18:0, periplasm)
   ATP [cytosol] + H2O [cytosol] + Phosphatidylglycerophosphate (dioctadecanoyl, n-C18:0) [cytosol] => ADP [cytosol] + H+ [cytosol] + Phosphate [cytosol] + Phosphatidylglycerophosphate (dioctadecanoyl, n-C18:0) [periplasm]
   Genes: WP_011978714.1 or WP_011978914.1 or WP_012073457.1

131. Phosphatidylglycerophosphate transport via ABC system (n-C18:1, periplasm)
   ATP [cytosol] + H2O [cytosol] + Phosphatidylglycerophosphate (dioctadec-11-enoyl, n-C18:1) [cytosol] => ADP [cytosol] + H+ [cytosol] + Phosphate [cytosol] + Phosphatidylglycerophosphate (dioctadec-11-enoyl, n-C18:1) [periplasm]
   Genes: WP_011978714.1 or WP_011978914.1 or WP_012073457.1

132. Protoheme transport via ABC system (periplasm), EC 3.6.3.41
   ATP [cytosol] + H2O [cytosol] + Protoheme [cytosol] => ADP [cytosol] + H+ [cytosol] + Phosphate [cytosol] + Protoheme [periplasm]
   Genes: (WP_012072591.1 and WP_012072592.1 and WP_012072593.1) or (WP_012072794.1 and WP_012072795.1 and WP_012072799.1) or (WP_012072591.1 and WP_012072592.1 and WP_012072593.1 and WP_012072594.1 and WP_012072595.1)

133. Pantothenate sodium symporter (periplasm)
   Sodium [periplasm] + (R)-Pantothenate [periplasm] => Sodium [cytosol] + (R)-Pantothenate [cytosol]
   Genes: WP_012072398.1

134. Na+/Propionate symporter (periplasm)
   Sodium [periplasm] + Propionate (n-C3:0) [periplasm] => Sodium [cytosol] + Propionate (n-C3:0) [cytosol]
   Genes: WP_012072656.1

135. 3-phenylpropionate transport via proton symport, reversible (periplasm)
   H+ [periplasm] + Phenylpropanoate [periplasm] <=> H+ [cytosol] + Phenylpropanoate [cytosol]
   Genes: WP_012073494.1

136. L-Prolinylglycine (Pro-Gly) transport via ABC system (periplasm)
   ATP [cytosol] + H2O [cytosol] + L-Prolinylglycine [periplasm] => ADP [cytosol] + H+ [cytosol] + Phosphate [cytosol] + L-Prolinylglycine [cytosol]

137. Na+/Proline-L symporter (periplasm)
   Sodium [periplasm] + L-Proline [periplasm] => Sodium [cytosol] + L-Proline [cytosol]
   Genes: WP_012072656.1

138. Putrescine transport via ABC system (periplasm), EC 3.6.3.31
   ATP [cytosol] + H2O [cytosol] + Putrescine [periplasm] => ADP [cytosol] + H+ [cytosol] + Phosphate [cytosol] + Putrescine [cytosol]
   Genes: WP_012073444.1 or (WP_012072194.1 and WP_012073473.1 and WP_012073475.1 and WP_041834810.1)

139. Putrescine/ornithine antiporter (periplasm)
   Ornithine [cytosol] + Putrescine [periplasm] <=> Putrescine [cytosol] + Ornithine [periplasm]

140. Arginine/ornithine antiporter (periplasm)
   Ornithine [cytosol] + L-Arginine [periplasm] <=> L-Arginine [cytosol] + Ornithine [periplasm]
   Genes: WP_012073152.1

141. L-arginine transport out via proton antiport (cytoplasm to periplasm)
   L-Arginine [cytosol] + H+ [periplasm] => H+ [cytosol] + L-Arginine [periplasm]
   Genes: WP_011978873.1

142. L-arginine transport via ABC system (periplasm), EC 3.6.3.21
   ATP [cytosol] + H2O [cytosol] + L-Arginine [periplasm] => ADP [cytosol] + L-Arginine [cytosol] + H+ [cytosol] + Phosphate [cytosol]
   Genes: (WP_012072371.1 and WP_012072372.1 and WP_012072373.1 and WP_012072374.1) or (WP_012072371.1 and WP_012072372.1 and WP_012072373.1 and WP_012072374.1 and WP_012073535.1)

143. Pyridoxamine import
   Pyridoxamine [periplasm] => Pyridoxamine [cytosol]

144. D-ribose transport via ABC system (periplasm), EC 3.6.3.17
   ATP [cytosol] + H2O [cytosol] + D-Ribose [periplasm] => ADP [cytosol] + H+ [cytosol] + Phosphate [cytosol] + D-Ribose [cytosol]
   Genes: WP_011978850.1 and WP_011978851.1 and WP_011978852.1 and WP_011978853.1

145. D-sorbitol transport via PEP:Pyr PTS (periplasm)
   Phosphoenolpyruvate [cytosol] + D-Sorbitol [periplasm] => Pyruvate [cytosol] + D-Sorbitol 6-phosphate [cytosol]
   Genes: WP_012072196.1 and WP_012072197.1 and WP_012072198.1 and WP_012072739.1 and WP_012072740.1

146. L-serine via sodium symport (periplasm)
   Sodium [periplasm] + L-Serine [periplasm] => Sodium [cytosol] + L-Serine [cytosol]
   Genes: WP_012072692.1

147. Sulfite transport via ABC system (periplasm)
   ATP [cytosol] + H2O [cytosol] + Sulfite [periplasm] => ADP [cytosol] + H+ [cytosol] + Phosphate [cytosol] + Sulfite [cytosol]
   Genes: WP_012073421.1 and WP_012073422.1 and WP_012073423.1 and WP_012073424.1

148. Spermidine transport via ABC system (periplasm), EC 3.6.3.31
   ATP [cytosol] + H2O [cytosol] + Spermidine [periplasm] => ADP [cytosol] + H+ [cytosol] + Phosphate [cytosol] + Spermidine [cytosol]
   Genes: WP_012072194.1 and WP_012073473.1 and WP_012073475.1 and WP_041834810.1

149. D Tartrate facilitated transport periplasm
   D-tartrate [periplasm] <=> D-tartrate [cytosol]

150. D-tartrate transport via proton symport (3 H) (periplasm)
   3 H+ [periplasm] + D-tartrate [periplasm] => 3 H+ [cytosol] + D-tartrate [cytosol]
   Genes: WP_012073722.1

151. Thiamine transport via ABC system (periplasm)
   ATP [cytosol] + H2O [cytosol] + Thiamin [periplasm] => ADP [cytosol] + H+ [cytosol] + Phosphate [cytosol] + Thiamin [cytosol]
   Genes: WP_012072872.1 and WP_012072873.1 and WP_012072874.1

152. Trehalose transport via PEP:Pyr PTS (periplasm), EC 2.7.1.69
   Phosphoenolpyruvate [cytosol] + Trehalose [periplasm] => Pyruvate [cytosol] + Alpha,alpha'-Trehalose 6-phosphate [cytosol]

153. L-tryptophan reversible transport via proton symport (periplasm)
   H+ [periplasm] + L-Tryptophan [periplasm] <=> H+ [cytosol] + L-Tryptophan [cytosol]
   Genes: WP_012072382.1

154. L-tyrosine reversible transport via proton symport (periplasm)
   H+ [periplasm] + L-Tyrosine [periplasm] <=> H+ [cytosol] + L-Tyrosine [cytosol]
   Genes: WP_012073224.1

155. Vanillateproton symport transport
   H+ [periplasm] + Vanillate [periplasm] <=> H+ [cytosol] + Vanillate [cytosol]
   Genes: WP_012073778.1

156. Vanillinproton symport transport
   H+ [periplasm] + Vanillin [periplasm] <=> H+ [cytosol] + Vanillin [cytosol]
   Genes: WP_012073778.1

157. D-xylose transport via ABC system (periplasm)
   ATP [cytosol] + H2O [cytosol] + D-Xylose [periplasm] => ADP [cytosol] + H+ [cytosol] + Phosphate [cytosol] + D-Xylose [cytosol]
   Genes: WP_012072252.1 and WP_012072253.1 and WP_012072254.1

158. D-xylose transport in via proton symport (periplasm)
   H+ [periplasm] + D-Xylose [periplasm] => H+ [cytosol] + D-Xylose [cytosol]
   Genes: WP_012072251.1

159. L-xylulose transport in via proton symport (periplasm)
   H+ [periplasm] + L-Xylulose [periplasm] => H+ [cytosol] + L-Xylulose [cytosol]
   Genes: WP_011978924.1 and WP_011978925.1 and WP_011978927.1

160. Chromate transport via ABC system (periplasm)
   ATP [cytosol] + H2O [cytosol] + Chromate [periplasm] => ADP [cytosol] + H+ [cytosol] + Phosphate [cytosol] + Chromate [cytosol]
   Genes: WP_012073421.1 and WP_012073422.1 and WP_012073423.1 and WP_012073424.1

161. Chromate transport out via proton antiport (cytoplasm to periplasm)
   H+ [periplasm] + Chromate [cytosol] => H+ [cytosol] + Chromate [periplasm]

162. D-arabinose transport via proton symport (periplasm)
   H+ [periplasm] + D Arabinose [periplasm] => H+ [cytosol] + D Arabinose [cytosol]
   Genes: WP_012072801.1

163. D-arabinose transport via proton antiport (periplasm)
   H+ [periplasm] + D Arabinose [cytosol] => H+ [cytosol] + D Arabinose [periplasm]
   Genes: WP_012073201.1

164. Formate transport via proton symport (uptake only, periplasm)
   Formate [periplasm] + H+ [periplasm] => Formate [cytosol] + H+ [cytosol]
   Genes: WP_011978864.1

165. Formate transport via diffusion (cytoplasm to periplasm)
   Formate [cytosol] => Formate [periplasm]
   Genes: WP_011978864.1

166. Indole transport via proton symport, irreversible (periplasm)
   H+ [cytosol] + Indole [cytosol] => H+ [periplasm] + Indole [periplasm]
   Genes: WP_012073083.1 or (WP_012072285.1 and WP_012072286.1)

167. Indole transport via proton symport, reversible (periplasm)
   H+ [periplasm] + Indole [periplasm] <=> H+ [cytosol] + Indole [cytosol]
   Genes: WP_012072382.1

168. Lactose transport via proton aniport (periplasm)
   Lactose [cytosol] + H+ [periplasm] => H+ [cytosol] + Lactose [periplasm]
   Genes: WP_012073160.1

169. Lactose transport via proton symport (periplasm)
   H+ [periplasm] + Lactose [periplasm] <=> H+ [cytosol] + Lactose [cytosol]
   Genes: WP_012073133.1

170. L-threonine efflux transport via proton antiport (periplasm)
   L-Threonine [cytosol] + H+ [periplasm] => H+ [cytosol] + L-Threonine [periplasm]
   Genes: WP_012072386.1 or WP_012073219.1

171. L-threonine  via sodium symport (periplasm)
   Sodium [periplasm] + L-Threonine [periplasm] => Sodium [cytosol] + L-Threonine [cytosol]
   Genes: WP_012072692.1

Subsystem: Transport, Inner Membrane